External stimuli response > pathogen > defense mechanisms > systemic acquired resistance (SAR) > regulatory protein (CBP60/SARD)
Trochodendron aralioides, MapMan bin assignment (PLAZA 5.0)

Identifier: 26.9.3.1.4
Parent bin: External stimuli response > pathogen > defense mechanisms > systemic acquired resistance (SAR)

Genes assigned to this bin (13):
- TAR626G1775
- TAR636G2382
- TAR371G1294
- TAR365G0437
- TAR625G1272
- TAR636G2927
- TAR362G0155
- TAR625G0927
- TAR625G1214
- TAR629G0947
- TAR636G0914
- TAR383G0423
- TAR371G0454
